Organism: Sinorhizobium fredii NGR234. Proteins placed by automatic annotation (unreviewed entries).

Sub-pathway: (S)-tetrahydrodipicolinate from L-aspartate
Step 1 of 4: aspartate kinase (EC 2.7.2.4). Genes: lysC (NGR_c26590, C3MHQ7)
  L-aspartate + ATP = 4-phospho-L-aspartate + ADP [RHEA:23776]
Step 2 of 4: aspartate-semialdehyde dehydrogenase (EC 1.2.1.11). Genes: asd (NGR_c33220, Q9AEN7)
  L-aspartate 4-semialdehyde + phosphate + NADP(+) = 4-phospho-L-aspartate + NADPH + H(+) [RHEA:24284]
Step 3 of 4: 4-hydroxy-tetrahydrodipicolinate synthase (EC 4.3.3.7). Genes: dapA (NGR_c08200, C3M8R5)
  L-aspartate 4-semialdehyde + pyruvate = (2S,4S)-4-hydroxy-2,3,4,5-tetrahydrodipicolinate + H2O + H(+) [RHEA:34171]

Sub-pathway: LL-2,6-diaminopimelate from (S)-tetrahydrodipicolinate (succinylase route)
Step 3 of 3: succinyl-diaminopimelate desuccinylase (EC 3.5.1.18). Genes: dapE (NGR_c00610, C3MF28)
  N-succinyl-(2S,6S)-2,6-diaminopimelate + H2O = (2S,6S)-2,6-diaminopimelate + succinate [RHEA:22608]

Sub-pathway: DL-2,6-diaminopimelate from LL-2,6-diaminopimelate
Step 1 of 1: diaminopimelate epimerase (EC 5.1.1.7). Genes: dapF (NGR_c32280, C3MAG8)
  (2S,6S)-2,6-diaminopimelate = meso-2,6-diaminopimelate [RHEA:15393]

Sub-pathway: L-lysine from DL-2,6-diaminopimelate
Step 1 of 1: diaminopimelate decarboxylase (EC 4.1.1.20). Genes: lysA (NGR_c26960, C3MHU3)
  meso-2,6-diaminopimelate + H(+) = L-lysine + CO2 [RHEA:15101]

Pathway: L-lysine biosynthesis via DAP pathway (amino-acid biosynthesis) in Sinorhizobium fredii NGR234.
